KDO(2)-lipid A biosynthesis in Helicobacter valdiviensis

Class: Glycolipid biosynthesis. Proteins placed by automatic annotation (unreviewed entries).

Other members. Genes: acpP (B6S12_00375, A0A2W6PQQ5)
